Organism: Gossypium hirsutum
Source: MapMan bin assignment (PLAZA 5.0)

Genes assigned to this bin (4):
Gohir.A01G121000, Gohir.A05G263000, Gohir.D01G108500, Gohir.D05G265200

MapMan bin: RNA biosynthesis > RNA polymerase II-dependent transcription > transcription co-activation > TFIId complex > component TAF4
Identifier: 15.3.4.2.4
Parent bin: RNA biosynthesis > RNA polymerase II-dependent transcription > transcription co-activation > TFIId complex
